MapMan bin: Photosynthesis > photophosphorylation > cyclic electron flow
Species: Brassica napus
Database: MapMan bin assignment (PLAZA 5.0)
Identifier: 1.1.6
Parent bin: Photosynthesis > photophosphorylation
Child terms with annotated genes: Photosynthesis > photophosphorylation > cyclic electron flow > PGR5-PGRL1 complex (10)

Photosynthesis > photophosphorylation > cyclic electron flow > PGR5-PGRL1 complex (10):
- A01p14110
- A03p29510
- A03p44660
- A03p53850
- C01p17370
- C03p35720
- C03p55490
- C04p35880
- C07p09630
- C07p52250
